One subsystem of ecMitoYeast_batch (mitoYeast-GEM), a genome-scale metabolic model of Saccharomyces cerevisiae S288C: 38 reactions and 12 genes.

1. 2-oxo-4-methyl-3-carboxypentanoate decarboxylation (No1)
   (2S)-2-isopropyl-3-oxosuccinate + H+ + 2.2474e-07 holo_prot_P38891 -> 4-methyl-2-oxopentanoate + CO2  (mitochondrion)
   Genes: BAT1

2. leucine transaminase (reversible) (No1)
   4-methyl-2-oxopentanoate + L-glutamate + 2.584e-07 holo_prot_P38891 -> 2-oxoglutarate + L-leucine  (mitochondrion)
   Genes: BAT1

3. isoleucine transaminase (No1)
   2-oxoglutarate + L-isoleucine + 2.584e-07 holo_prot_P38891 -> (S)-3-methyl-2-oxopentanoate + L-glutamate  (mitochondrion)
   Genes: BAT1

4. isoleucine transaminase (reversible) (No1)
   (S)-3-methyl-2-oxopentanoate + L-glutamate + 2.584e-07 holo_prot_P38891 -> 2-oxoglutarate + L-isoleucine  (mitochondrion)
   Genes: BAT1

5. leucine transaminase (No1)
   2-oxoglutarate + L-leucine + 3.0933e-07 holo_prot_P38891 -> 4-methyl-2-oxopentanoate + L-glutamate  (mitochondrion)
   Genes: BAT1

6. valine transaminase, mitochondiral (reversible) (No1)
   3-methyl-2-oxobutanoate + L-glutamate + 2.584e-07 holo_prot_P38891 -> 2-oxoglutarate + L-valine  (mitochondrion)
   Genes: BAT1

7. valine transaminase, mitochondiral (No1)
   2-oxoglutarate + L-valine + 2.2474e-07 holo_prot_P38891 -> 3-methyl-2-oxobutanoate + L-glutamate  (mitochondrion)
   Genes: BAT1

8. 2-isopropylmalate synthase (arm)
   3-methyl-2-oxobutanoate + acetyl-CoA + H2O -> pmet_r_0025  (mitochondrion)
   Genes: LEU4 or LEU9

9. 2-isopropylmalate synthase (No1)
   2.0143e-05 holo_prot_P06208 + pmet_r_0025 -> 2-isopropylmalate + CoA + H+  (mitochondrion)
   Genes: LEU4

10. 2-isopropylmalate synthase (No2)
   2.0143e-05 holo_prot_Q12166 + pmet_r_0025 -> 2-isopropylmalate + CoA + H+  (mitochondrion)
   Genes: LEU9

11. acetolactate synthase (arm)
   H+ + 2 pyruvate -> pmet_r_0097  (mitochondrion)
   Genes: (ILV6 and ILV2) or ILV2

12. acetolactate synthase (No1)
   3.4507e-05 holo_prot_P07342 + 3.4507e-05 holo_prot_P25605 + pmet_r_0097 -> 2-acetyllactic acid + CO2  (mitochondrion)
   Genes: ILV6 and ILV2

13. acetohydroxy acid isomeroreductase (No1)
   2-acetyllactic acid + H+ + NADPH + 1.51791e-05 holo_prot_P06168 -> (R)-2,3-dihydroxy-3-methylbutanoate + NADP(+)  (mitochondrion)
   Genes: ILV5

14. dihydroxy-acid dehydratase (2,3-dihydroxy-3-methylbutanoate) (No1)
   (R)-2,3-dihydroxy-3-methylbutanoate + 1.1111e-05 holo_prot_P39522 -> 3-methyl-2-oxobutanoate + H2O  (mitochondrion)
   Genes: ILV3

15. acetolactate synthase (No2)
   3.4507e-05 holo_prot_P07342 + pmet_r_0097 -> 2-acetyllactic acid + CO2  (mitochondrion)
   Genes: ILV2

16. L-serine deaminase (No1)
   L-serine + 6.9444e-05 holo_prot_P25379 -> ammonium + pyruvate  (cytoplasm)
   Genes: CHA1

17. L-threonine deaminase (No1)
   L-threonine + 2.6455e-05 holo_prot_P25379 -> 2-oxobutanoate + ammonium  (cytoplasm)
   Genes: CHA1

18. L-threonine deaminase (arm)
   L-threonine -> pmet_r_0693  (mitochondrion)
   Genes: ILV1 or CHA1

19. L-threonine deaminase (No1)
   9.6787e-07 holo_prot_P00927 + pmet_r_0693 -> 2-oxobutanoate + ammonium  (mitochondrion)
   Genes: ILV1

20. 2-aceto-2-hydroxybutanoate synthase (arm)
   2-oxobutanoate + H+ + pyruvate -> pmet_r_0016  (mitochondrion)
   Genes: (ILV6 and ILV2) or ILV2

21. 2-aceto-2-hydroxybutanoate synthase (No1)
   1.7253e-05 holo_prot_P07342 + 1.7253e-05 holo_prot_P25605 + pmet_r_0016 -> (S)-2-acetyl-2-hydroxybutanoate + CO2  (mitochondrion)
   Genes: ILV6 and ILV2

22. ketol-acid reductoisomerase (2-aceto-2-hydroxybutanoate) (No1)
   (S)-2-acetyl-2-hydroxybutanoate + H+ + NADPH + 0.00028345 holo_prot_P06168 -> (2R,3R)-2,3-dihydroxy-3-methylpentanoate + NADP(+)  (mitochondrion)
   Genes: ILV5

23. dihydroxy-acid dehydratase (2,3-dihydroxy-3-methylpentanoate) (No1)
   (2R,3R)-2,3-dihydroxy-3-methylpentanoate + 1.1111e-05 holo_prot_P39522 -> (S)-3-methyl-2-oxopentanoate + H2O  (mitochondrion)
   Genes: ILV3

24. 2-aceto-2-hydroxybutanoate synthase (No2)
   1.7253e-05 holo_prot_P07342 + pmet_r_0016 -> (S)-2-acetyl-2-hydroxybutanoate + CO2  (mitochondrion)
   Genes: ILV2

25. L-threonine deaminase (No2)
   2.6455e-05 holo_prot_P25379 + pmet_r_0693 -> 2-oxobutanoate + ammonium  (mitochondrion)
   Genes: CHA1

26. 2-isopropylmalate hydratase (No1)
   2-isopropylmaleic acid + H2O + 2.9965e-05 holo_prot_P07264 -> 2-isopropylmalate  (cytoplasm)
   Genes: LEU1

27. 2-isopropylmalate hydratase (reversible) (No1)
   2-isopropylmalate + 2.9965e-05 holo_prot_P07264 -> 2-isopropylmaleic acid + H2O  (cytoplasm)
   Genes: LEU1

28. 3-isopropylmalate dehydratase (reversible) (No1)
   2-isopropylmaleic acid + H2O + 2.9965e-05 holo_prot_P07264 -> (2R,3S)-3-isopropylmalate  (cytoplasm)
   Genes: LEU1

29. 3-isopropylmalate dehydratase (No1)
   (2R,3S)-3-isopropylmalate + 2.9965e-05 holo_prot_P07264 -> 2-isopropylmaleic acid + H2O  (cytoplasm)
   Genes: LEU1

30. 3-isopropylmalate dehydrogenase (No1)
   (2R,3S)-3-isopropylmalate + NAD + 3.0694e-05 holo_prot_P04173 -> (2S)-2-isopropyl-3-oxosuccinate + H+ + NADH  (cytoplasm)
   Genes: LEU2

31. 2-oxo-4-methyl-3-carboxypentanoate decarboxylation (No1)
   (2S)-2-isopropyl-3-oxosuccinate + H+ + 2.2474e-07 holo_prot_P47176 -> 4-methyl-2-oxopentanoate + CO2  (cytoplasm)
   Genes: BAT2

32. leucine transaminase (reversible) (No1)
   4-methyl-2-oxopentanoate + L-glutamate + 2.584e-07 holo_prot_P47176 -> 2-oxoglutarate + L-leucine  (cytoplasm)
   Genes: BAT2

33. isoleucine transaminase (No1)
   2-oxoglutarate + L-isoleucine + 2.584e-07 holo_prot_P47176 -> (S)-3-methyl-2-oxopentanoate + L-glutamate  (cytoplasm)
   Genes: BAT2

34. isoleucine transaminase (reversible) (No1)
   (S)-3-methyl-2-oxopentanoate + L-glutamate + 2.584e-07 holo_prot_P47176 -> 2-oxoglutarate + L-isoleucine  (cytoplasm)
   Genes: BAT2

35. leucine transaminase (No1)
   2-oxoglutarate + L-leucine + 3.0933e-07 holo_prot_P47176 -> 4-methyl-2-oxopentanoate + L-glutamate  (cytoplasm)
   Genes: BAT2

36. valine transaminase (reversible) (No1)
   3-methyl-2-oxobutanoate + L-glutamate + 2.584e-07 holo_prot_P47176 -> 2-oxoglutarate + L-valine  (cytoplasm)
   Genes: BAT2

37. valine transaminase (No1)
   2-oxoglutarate + L-valine + 2.2474e-07 holo_prot_P47176 -> 3-methyl-2-oxobutanoate + L-glutamate  (cytoplasm)
   Genes: BAT2

38. 2-isopropylmalate synthase (No1)
   3-methyl-2-oxobutanoate + acetyl-CoA + H2O + 2.0143e-05 holo_prot_P06208 -> 2-isopropylmalate + CoA + H+  (cytoplasm)
   Genes: LEU4

Subsystem: Valine, leucine and isoleucine biosynthesis